Organism: Medicago truncatula
Source: MapMan bin assignment (PLAZA 5.0)

Genes assigned to this bin (5):
Medtr0172s0010, Medtr3g114350, Medtr1g040355, Medtr3g114150, Medtr3g114260

MapMan bin: Cell cycle organisation > DNA replication > preinitiation > DNA topoisomerase (TOP1)
Identifier: 13.2.1.5
Parent bin: Cell cycle organisation > DNA replication > preinitiation
